# Cronobacter malonaticus 2004-29-02

Carbohydrate-active enzymes of this genome, by CAZy family (locus or protein name [GenBank protein]).
Taxonomy ID: 413503
Lineage: cellular organisms; Bacteria; Pseudomonadati; Pseudomonadota; Gammaproteobacteria; Enterobacterales; Enterobacteriaceae; Cronobacter
Glycoside Hydrolases (GH) in 67 proteins; GlycosylTransferases (GT) in 48 proteins; Polysaccharide Lyases (PL) in 1 proteins; Carbohydrate Esterases (CE) in 3 proteins; Carbohydrate-Binding Modules (CBM) in 12 proteins

GH1
  AB8W22_17720 [XDY85972.1]
  AB8W22_07675 [XDY87948.1]
  AB8W22_15170 [XDY85506.1]
  AB8W22_17725 [XDY85973.1]
  AB8W22_07485 [XDY87916.1]
  AB8W22_00515 [XDY86662.1]
GH2
  AB8W22_14260 [XDY88576.1]
  AB8W22_19750 [XDY86345.1]
  AB8W22_01015 (LacZ) [XDY86748.1]
GH3
  AB8W22_15520 [XDY85567.1]
  AB8W22_10855 (BglX) [XDY84704.1]
  AB8W22_16160 (NagZ) [XDY85686.1]
GH4
  AB8W22_15560 [XDY85575.1]
  AB8W22_09095 [XDY88533.1]
  AB8W22_03185 [XDY87117.1]
GH8
  AB8W22_04695 (BcsZ) [XDY87392.1]
GH13
  AB8W22_06710 (TreC) [XDY87768.1]
  AB8W22_14560 [XDY85388.1]
  AB8W22_18485 [XDY86108.1]
  AB8W22_02795 [XDY87046.1]
  AB8W22_13225 [XDY85133.1]
  AB8W22_18480 [XDY86107.1]
  AB8W22_21270 (TreY) [XDY88744.1]
GH15
  AB8W22_19690 [XDY86333.1]
GH18+CBM5
  AB8W22_00085 [XDY86583.1]
GH19
  AB8W22_10425 [XDY88446.1]
  AB8W22_13875 [XDY85257.1]
GH19+CBM73
  AB8W22_20340 [XDY86445.1]
GH20
  AB8W22_18230 [XDY86066.1]
GH23
  AB8W22_12555 (EmtA) [XDY85013.1]
  AB8W22_08945 (MltF) [XDY88171.1]
  AB8W22_06940 (MltC) [XDY88513.1]
  AB8W22_13820 [XDY85246.1]
  AB8W22_00225 (SltY) [XDY86608.1]
GH23+CBM50+CBM50
  AB8W22_20205 (MltD) [XDY86424.1]
GH24
  AB8W22_00775 [XDY86708.1]
  AB8W22_08475 [XDY88092.1]
  AB8W22_16470 [XDY85748.1]
GH31
  AB8W22_17560 [XDY85941.1]
  AB8W22_03665 [XDY87203.1]
GH32
  AB8W22_01325 [XDY86799.1]
GH36
  AB8W22_04355 [XDY87331.1]
GH37
  AB8W22_12575 (TreA) [XDY85017.1]
  AB8W22_14255 [XDY85329.1]
GH42
  AB8W22_00565 [XDY86672.1]
GH43
  AB8W22_20675 [XDY88626.1]
GH51
  AB8W22_14810 [XDY85436.1]
GH53
  AB8W22_00570 [XDY86673.1]
GH65
  AB8W22_13260 [XDY85140.1]
GH73
  AB8W22_16300 (FlgJ) [XDY85714.1]
GH77
  AB8W22_05125 (MalQ) [XDY87475.1]
GH102
  AB8W22_07815 (MltA) [XDY87973.1]
GH103
  AB8W22_08145 (MltB) [XDY88036.1]
GH105
  AB8W22_12040 [XDY84915.1]
GH108
  AB8W22_02990 (TssI) [XDY87079.1]
  AB8W22_00095 [XDY86585.1]
GH186
  AB8W22_16615 (MdoG) [XDY88591.1]
  AB8W22_13595 [XDY85203.1]
GHnc
  AB8W22_02790 [XDY87045.1]
  AB8W22_03170 [XDY87114.1]
  AB8W22_21590 [XDY88684.1]
  AB8W22_16210 (YceG) [XDY85696.1]
GT1
  AB8W22_07025 [XDY87828.1]
GT2
  AB8W22_13855 [XDY85253.1]
  AB8W22_11230 [XDY84774.1]
  AB8W22_03875 [XDY87243.1]
  AB8W22_04685 (BcsA) [XDY87390.1]
  AB8W22_16610 (MdoH) [XDY85776.1]
  AB8W22_11205 [XDY84770.1]
  AB8W22_00270 (fragment) [XDY86617.1]
  AB8W22_11110 (WcaA) [XDY84752.1]
  AB8W22_03890 [XDY87246.1]
  AB8W22_04095 [XDY87283.1]
  AB8W22_14290 [XDY85335.1]
  AB8W22_03960 [XDY87259.1]
  AB8W22_11130 (WcaE) [XDY84755.1]
GT4
  AB8W22_03915 [XDY87250.1]
  AB8W22_11120 (WcaC) [XDY84753.1]
  AB8W22_03925 [XDY87252.1]
  AB8W22_03895 [XDY88491.1]
  AB8W22_11185 (WcaL) [XDY84766.1]
  AB8W22_03900 [XDY87247.1]
  AB8W22_11155 (WcaI) [XDY84760.1]
GT5
  AB8W22_05075 (GlgA) [XDY87465.1]
GT9
  AB8W22_03935 (RfaF) [XDY87254.1]
  AB8W22_03930 (RfaC) [XDY87253.1]
  AB8W22_03905 (RfaQ) [XDY87248.1]
  AB8W22_03885 [XDY87245.1]
GT14
  AB8W22_11225 [XDY84773.1]
GT19
  AB8W22_20360 (LpxB) [XDY86449.1]
GT20
  AB8W22_11930 (OtsA) [XDY84894.1]
  AB8W22_04825 [XDY87417.1]
GT26
  AB8W22_02440 (WecG) [XDY88479.1]
GT28
  AB8W22_20775 (MurG) [XDY86524.1]
GT30
  AB8W22_03880 (WaaA) [XDY87244.1]
GT35
  AB8W22_05080 (GlgP) [XDY87466.1]
  AB8W22_05120 (MalP) [XDY87474.1]
GT41
  AB8W22_11715 [XDY84857.1]
GT51
  AB8W22_01670 (MtgA) [XDY86861.1]
  AB8W22_05225 (MrcA) [XDY87495.1]
  AB8W22_20510 (MrcB) [XDY86478.1]
  AB8W22_09110 (PbpC) [XDY88534.1]
GT56
  AB8W22_02450 [XDY86989.1]
GT107+GT107
  AB8W22_00245 [XDY86612.1]
GT112
  AB8W22_15445 [XDY85553.1]
GT119
  AB8W22_18405 (MrdB) [XDY86094.1]
  AB8W22_20780 (FtsW) [XDY86525.1]
GT120
  AB8W22_02445 (WzyE) [XDY86988.1]
GT121
  AB8W22_06570 [XDY87742.1]
  AB8W22_03920 [XDY87251.1]
PL22
  AB8W22_07610 [XDY87935.1]
CE8
  AB8W22_17865 [XDY86001.1]
CE9
  AB8W22_18260 (NagA) [XDY86072.1]
CE11
  AB8W22_20745 (LpxC) [XDY86518.1]
CBM34+GH13
  AB8W22_19375 (MalZ) [XDY86273.1]
CBM48+GH13
  AB8W22_05065 (GlgX) [XDY87463.1]
  AB8W22_21265 (GlgX) [XDY88743.1]
  AB8W22_21275 (TreZ) [XDY88745.1]
CBM50
  AB8W22_08055 (NlpD) [XDY88019.1]
  AB8W22_12090 (LysM) [XDY84924.1]
  AB8W22_07550 (ActS) [XDY88518.1]
  AB8W22_12165 (MepM) [XDY84938.1]
CBMnc+GH13
  AB8W22_05060 (GlgB) [XDY87462.1]